Nucleotide-sugar metabolism in Ruoffia halotolerans

Class: Carbohydrate metabolism. Proteins placed by automatic annotation (unreviewed entries).

Member: UTP--glucose-1-phosphate uridylyltransferase (EC 2.7.7.9). Genes: galU (HW423_00615, A0A839A357), galU (HW423_05630, A0A839A5S5), galU (HW423_10295, A0A839A8Z5)
  alpha-D-glucose 1-phosphate + UTP + H(+) = UDP-alpha-D-glucose + diphosphate [RHEA:19889]
